Tetrahydrofolate biosynthesis in Methylovorus glucosotrophus SIP3-4

Class: Cofactor biosynthesis. Proteins placed by automatic annotation (unreviewed entries).

Sub-pathway: 2-amino-4-hydroxy-6-hydroxymethyl-7,8-dihydropteridine diphosphate from 7,8-dihydroneopterin triphosphate
Step 3 of 4: dihydroneopterin aldolase (EC 4.1.2.25); 7,8-dihydroneopterin epimerase (EC 5.1.99.8). Genes: Msip34_2386 (C6XA82)
  7,8-dihydroneopterin = 6-hydroxymethyl-7,8-dihydropterin + glycolaldehyde [RHEA:10540]
  7,8-dihydroneopterin = 7,8-dihydromonapterin [RHEA:45328]

Sub-pathway: 7,8-dihydrofolate from 2-amino-4-hydroxy-6-hydroxymethyl-7,8-dihydropteridine diphosphate and 4-aminobenzoate
Step 1 of 2: dihydropteroate synthase (EC 2.5.1.15). Genes: Msip34_1872 (C6X6X1)
  (7,8-dihydropterin-6-yl)methyl diphosphate + 4-aminobenzoate = 7,8-dihydropteroate + diphosphate [RHEA:19949]
Step 2 of 2: tetrahydrofolate synthase (EC 6.3.2.17); dihydrofolate synthase (EC 6.3.2.12). Genes: Msip34_1543 (C6XE13)
  (6S)-5,6,7,8-tetrahydrofolyl-(gamma-L-Glu)(n) + L-glutamate + ATP = (6S)-5,6,7,8-tetrahydrofolyl-(gamma-L-Glu)(n+1) + ADP + phosphate + H(+) [RHEA:10580]
  7,8-dihydropteroate + L-glutamate + ATP = 7,8-dihydrofolate + ADP + phosphate + H(+) [RHEA:23584]
  10-formyltetrahydrofolyl-(gamma-L-Glu)(n) + L-glutamate + ATP = 10-formyltetrahydrofolyl-(gamma-L-Glu)(n+1) + ADP + phosphate + H(+) [RHEA:51904]
  (6R)-5,10-methylenetetrahydrofolyl-(gamma-L-Glu)(n) + L-glutamate + ATP = (6R)-5,10-methylenetetrahydrofolyl-(gamma-L-Glu)(n+1) + ADP + phosphate + H(+) [RHEA:51912]

Sub-pathway: 5,6,7,8-tetrahydrofolate from 7,8-dihydrofolate
Step 1 of 1: dihydrofolate reductase (EC 1.5.1.3). Genes: Msip34_0885 (C6XC58)
  (6S)-5,6,7,8-tetrahydrofolate + NADP(+) = 7,8-dihydrofolate + NADPH + H(+) [RHEA:15009]

Not placed at a step:
Other members. Genes: Msip34_2165 (C6X7E2)
